Pathway: Amino sugar and nucleotide sugar metabolism - Mycoplasma anserisalpingitidis
KEGG pathway mans00520
Organism: Mycoplasma anserisalpingitidis (Prokaryotes > Bacteria > Mycoplasmatota > Mycoplasma)
Derived from the reference map by orthology, which does not show that the pathway is active here.
Only part of this genome's gene assignments is listed here.
Class: Metabolism > Glycan biosynthesis and metabolism

[UDP-Glc biosynthesis, Glc => UDP-Glc (module M00549, complete in this genome)]
Step 1: alpha-D-Glucose => alpha-D-Glucose 6-phosphate. ATP + alpha-D-Glucose <=> ADP + alpha-D-Glucose 6-phosphate (R01786, EC 2.7.1.2). Catalysed by glucokinase: FRW55_02410.
Step 2: alpha-D-Glucose 6-phosphate <=> D-Glucose 1-phosphate. Reaction R00959.
Step 3: D-Glucose 1-phosphate <=> UDP-glucose. UTP + D-Glucose 1-phosphate <=> Diphosphate + UDP-glucose (R00289, EC 2.7.7.9). Catalysed by UTP--glucose-1-phosphate uridylyltransferase: FRW55_03445.

[Further reactions]
- D-Glucosamine 6-phosphate => D-Fructose 6-phosphate. D-Glucosamine 6-phosphate + H2O <=> D-Fructose 6-phosphate + Ammonia (R00765, EC 3.5.99.6). Catalysed by glucosamine-6-phosphate deaminase: nagB (FRW55_01560).
- N-Acetyl-D-glucosamine 6-phosphate => D-Glucosamine 6-phosphate. N-Acetyl-D-glucosamine 6-phosphate + H2O <=> D-Glucosamine 6-phosphate + Acetate (R02059, EC 3.5.1.25). Catalysed by N-acetylglucosamine-6-phosphate deacetylase: nagA (FRW55_01555).
- N-Acetyl-D-glucosamine => N-Acetyl-D-glucosamine 6-phosphate. Protein N(pi)-phospho-L-histidine + N-Acetyl-D-glucosamine <=> Protein histidine + N-Acetyl-D-glucosamine 6-phosphate (R05199, EC 2.7.1.193). Catalysed by sugar PTS system EIIA component: FRW55_02090.
- N-Acetylmuramic acid 6-phosphate <=> N-Acetyl-D-glucosamine 6-phosphate. (R)-Lactate + N-Acetyl-D-glucosamine 6-phosphate <=> N-Acetylmuramic acid 6-phosphate + H2O (R08555, EC 4.2.1.126). Catalysed by N-acetylmuramic acid 6-phosphate etherase: murQ (FRW55_03045).
- N-Acetylmuramate => N-Acetylmuramic acid 6-phosphate. N-Acetylmuramate + Protein N(pi)-phospho-L-histidine <=> N-Acetylmuramic acid 6-phosphate + Protein histidine (R08559, EC 2.7.1.192). Catalysed by sugar PTS system EIIA component: FRW55_02090.
- D-Glucose => alpha-D-Glucose 6-phosphate. Protein N(pi)-phospho-L-histidine + D-Glucose <=> Protein histidine + alpha-D-Glucose 6-phosphate (R02738, EC 2.7.1.199). Catalysed by sugar PTS system EIIA component: FRW55_02090.

[Modules complete in this genome]
- UDP-Glc biosynthesis, Glc => UDP-Glc (M00549)
